MapMan bin: Cytoskeleton organisation > microfilament network > actin polymerisation > formin actin filament elongation factor activities
Species: Miscanthus sinensis
Database: MapMan bin assignment (PLAZA 5.0)
Identifier: 20.2.2.6
Parent bin: Cytoskeleton organisation > microfilament network > actin polymerisation
Child terms with annotated genes: Cytoskeleton organisation > microfilament network > actin polymerisation > formin actin filament elongation factor activities > group-I formin (23); Cytoskeleton organisation > microfilament network > actin polymerisation > formin actin filament elongation factor activities > group-II formin (9)

Cytoskeleton organisation > microfilament network > actin polymerisation > formin actin filament elongation factor activities > group-I formin (23):
Misin01G186600, Misin01G446800, Misin02G169600, Misin02G423100, Misin03G227100, Misin03G288200, Misin03G305100, Misin04G248500, Misin04G313000, Misin05G357200, Misin06G358500, Misin07G048500, Misin07G305900, Misin07G487300, Misin08G044000, Misin08G278300, Misin11G000700, Misin11G097900, Misin12G001300, Misin12G108600, Misin13G111000, Misin17G002700, Misin17G007700

Cytoskeleton organisation > microfilament network > actin polymerisation > formin actin filament elongation factor activities > group-II formin (9):
Misin03G295900, Misin04G343400, Misin07G294800, Misin07G524500, Misin08G308300, Misin13G080700, Misin13G123200, Misin14G115900, Misin15G150900
